pyrimidine nucleobases salvage I

Organism: Zea mays Il14H
Source: MaizeGDB_E2P2_Il14H E2P2 pathway table (computationally predicted pathway/genome database)

Reaction steps:
1. 5-phospho-α-D-ribose 1-diphosphate + uracil => diphosphate + UMP (EC 2.4.2.9; URACIL-PRIBOSYLTRANS-RXN)
   enzyme: uracil phosphoribosyltransferase, encoded by Zm00028ab037030, Zm00028ab104400, Zm00028ab142430, Zm00028ab216090, Zm00028ab235590, Zm00028ab297360, Zm00028ab423190

Genes (7): Zm00028ab037030, Zm00028ab104400, Zm00028ab142430, Zm00028ab216090, Zm00028ab235590, Zm00028ab297360, Zm00028ab423190

Identifier: PWY-7183
Synonyms: uracil salvage
Pathway class: Pyrimidine Nucleotide Salvage
Linked pathways: UMP -> UTP and CTP de novo biosynthesis
Evidence in the reference record: experimental

Summary (from the reference record of this pathway):
General Background The essential ribonucleoside triphosphates (UTP and CTP) can be synthesized either de novo (see superpathway of pyrimidine ribonucleotides de novo biosynthesis) or by utilizing free pyrimidine bases (uracil and cytosine) or their nucleosides (uridine and cytidine) by importing them from the environment. Both free bases and nucleosides can be imported into the cell by specialized transporters [PMID 8982282, 22616996, 22857534]. On the other hand, nucleotides (which are phosphorylated) can not be imported due to their negative charge, and thus can not be salvaged from the environment. Salvage is very important for many types of organisms and cells. Studies with the plant Arabidopsis thaliana showed that uracil salvage is necessary for early development [PMID 19563437] and that uridine salvage plays a crucial role in photoassimilate allocation and partioning [PMID 21828290]. The inability to salvage uracil caused a light-dependent dramatic pale-green to albino phenotype, dwarfism and the inability to produce viable progeny in loss-of-function mutants [PMID 19563437]. In mammals it is generally accepted that only the liver and kidney maintain de novo pyrimidine and purine synthesis, and supply other tissues and organs, including the brain, with pyrimidine nucleosides (mainly uridine) and purine nucleosides and bases for nucleotide synthesis [PMID 11782482, 15772079, 16769123]. Any of the pyrimidine bases and pyrimidine nucleosides can in theory serve as a total source of pyrimidine for ribonucleoside triphosphates biosynthesis (and subsequently for deoxyribonucleoside triphosphates synthesis). It is well documented that yeast prefer to salvage nucleobases, while animals prefer the salvage of nucleosides. About This Pathway The key enzyme in the salvage of the pyrimidine nucleobase uracil is uracil phosphoribosyltransferase (UPRT) (EC 2.4.2.9), which transfers a phosphoribosyl group from 5-phospho-α-D-ribose 1-diphosphate (PRPP) to uracil, generating UMP in a single step. The enzyme is found in archaea, bacteria, lower eukaryotes and plants [PMID 16660311, 216696, 2189783, 8856065, 11773618, 14658380]. This pathway was shown to be the major route for uracil salvage in potato tubers [PMID 12244448]. Mammals lack the enzyme, and thereby are unable to perform the one-step salvage of uracil [PMID 15685165] and are limited to recycling pyrimidine nucleosides via uridine kinases (see pyrimidine ribonucleosides salvage I). Some archaea, bacteria and lower eukaryotes that possess the enzyme cytosine deaminase (EC 3.5.4.1) are also able to salvage exogenously supplied cytosine by converting it to uracil (see pyrimidine nucleobases salvage II).
